A KEGG organism pathway
Organism: Empedobacter stercoris (Prokaryotes > Bacteria > Bacteroidota > Empedobacter)
Genes are placed on KEGG's reference pathway by orthology. The organism may not use every step.

Reactions:
- D-Glucose 1-phosphate => dTDP-glucose. dTTP + D-Glucose 1-phosphate <=> Diphosphate + dTDP-glucose (R02328, EC 2.7.7.24). Catalysed by glucose-1-phosphate thymidylyltransferase: HNV03_11060, rfbA (HNV03_12215).
- dTDP-glucose => dTDP-4-oxo-6-deoxy-D-glucose. dTDP-glucose <=> dTDP-4-oxo-6-deoxy-D-glucose + H2O (R06513, EC 4.2.1.46). Catalysed by dTDP-glucose 4,6-dehydratase: rfbB (HNV03_00250).

The pathway described above: Acarbose and validamycin biosynthesis - Empedobacter stercoris
KEGG pathway este00525
Class: Metabolism > Biosynthesis of other secondary metabolites
